Archaella in Streptomyces griseus sub griseus NBRC 13350

Genome GCF_000010605.1 (Actinomycetota); 1 of 14 orthologous groups present.

- AbfR1, Transcriptional regulator of archaellar biosynthesis/biofilm formation AfbR (COG3355): SGR_RS32470 (WP_003970814.1, 168 aa)
Not found in this genome: ArlA (COG1681), ArlJ (COG1955), ArlH (COG2874), ArlD (COG3351), ArlC (COG3352), ArlF (COG3353), ArlG (COG3354), ArnR (COG4742), ArlK (COG6082), ArlX (COG6090), CheF (COG2469), EarA (COG3373), TbsP (COG6084)
